# Potri.010G186400 targets

Organism: Populus trichocarpa
Source: PlantRegMap
Method: promoter motif matches that lie in conserved elements or pass the FunTFBS conservation filter

Targets with a functional binding site (FunTFBS) (78):
Potri.014G076800, Potri.006G085900, Potri.013G125400, Potri.008G142200, Potri.017G062500, Potri.001G001000, Potri.004G143400, Potri.006G041300, Potri.002G158400, Potri.014G005000, Potri.003G121800, Potri.010G018600, Potri.006G229100, Potri.012G084200, Potri.001G258900, Potri.009G035200, Potri.009G065300, Potri.014G171200, Potri.001G271200, Potri.008G221800, Potri.005G055100, Potri.006G281100, Potri.001G358100, Potri.003G082000, Potri.006G188300,
Potri.001G377000, Potri.008G014800, Potri.001G171600, Potri.013G030600, Potri.001G002600, Potri.006G041400, Potri.006G239600, Potri.001G128700, Potri.004G197700, Potri.015G070700, Potri.015G016600, Potri.008G212300, Potri.009G010200, Potri.001G317100, Potri.002G024100, Potri.006G281200, Potri.006G229400, Potri.T170900, Potri.001G259000, Potri.T068400, Potri.015G069900, Potri.001G124200, Potri.005G243700, Potri.T026400, Potri.009G047500,
Potri.008G049200, Potri.T078600, Potri.005G137500, Potri.011G086800, Potri.008G043000, Potri.010G231100, Potri.012G058600, Potri.005G087400, Potri.018G084500, Potri.008G192200, Potri.002G041200, Potri.007G146700, Potri.017G146800, Potri.016G075900, Potri.012G081100, Potri.002G104300, Potri.006G193300, Potri.003G138800, Potri.002G216900, Potri.001G350700, Potri.006G189200, Potri.005G024400, Potri.003G049000, Potri.015G096900, Potri.005G221900,
Potri.019G044800, Potri.007G042300, Potri.018G114200

Targets with a motif in a conserved element (265):
Potri.018G031100, Potri.009G005900, Potri.002G218400, Potri.006G272700, Potri.010G117800, Potri.001G318000, Potri.006G080500, Potri.006G087800, Potri.001G048300, Potri.003G053300, Potri.002G199600, Potri.004G051000, Potri.008G165700, Potri.009G001600, Potri.007G008800, Potri.008G189700, Potri.017G118900, Potri.005G000700, Potri.006G058800, Potri.005G133100, Potri.016G117100, Potri.T151400, Potri.008G187600, Potri.005G227700, Potri.010G060300,
Potri.T105900, Potri.004G043800, Potri.001G021400, Potri.018G055800, Potri.014G186600, Potri.009G099300, Potri.T006600, Potri.003G157400, Potri.013G080700, Potri.004G177400, Potri.008G056000, Potri.008G210300, Potri.002G208400, Potri.T168400, Potri.007G019000, Potri.017G045200, Potri.015G040600, Potri.008G224400, Potri.011G139000, Potri.001G059300, Potri.018G038700, Potri.009G105700, Potri.009G093400, Potri.T006700, Potri.003G056800,
Potri.006G044800, Potri.011G046700, Potri.015G077100, Potri.001G001300, Potri.009G097200, Potri.006G110500, Potri.001G059200, Potri.016G092000, Potri.006G082900, Potri.017G014600, Potri.010G048900, Potri.007G055300, Potri.004G062900, Potri.003G060300, Potri.005G132300, Potri.001G393300, Potri.002G073800, Potri.013G115500, Potri.001G007800, Potri.018G084800, Potri.005G132500, Potri.001G370900, Potri.009G054000, Potri.003G090700, Potri.008G071100,
Potri.005G138300, Potri.011G068400, Potri.009G050900, Potri.008G224600, Potri.001G471000, Potri.009G130100, Potri.019G123600, Potri.014G034700, Potri.001G292500, Potri.017G048800, Potri.T068800, Potri.001G345400, Potri.008G040200, Potri.015G018900, Potri.T159800, Potri.017G060500, Potri.011G153300, Potri.004G140100, Potri.T140800, Potri.001G110500, Potri.010G125000, Potri.001G391100, Potri.006G117100, Potri.003G002000, Potri.018G066300,
Potri.018G032300, Potri.006G231300, Potri.005G178500, Potri.008G157700, Potri.006G231400, Potri.001G115800, Potri.009G044000, Potri.005G057200, Potri.008G191600, Potri.018G093000, Potri.013G070200, Potri.003G077800, Potri.001G430100, Potri.011G053900, Potri.014G124200, Potri.018G081300, Potri.008G120600, Potri.015G017500, Potri.010G072900, Potri.019G105700, Potri.006G053100, Potri.010G244700, Potri.015G021500, Potri.006G233300, Potri.T141200,
Potri.002G243300, Potri.018G028700, Potri.002G104500, Potri.017G045400, Potri.005G132800, Potri.006G139800, Potri.006G249000, Potri.006G205600, Potri.001G133400, Potri.009G076100, Potri.001G304000, Potri.008G103300, Potri.005G085300, Potri.006G270400, Potri.015G021900, Potri.011G007400, Potri.001G276200, Potri.007G067800, Potri.006G249100, Potri.013G003300, Potri.003G033100, Potri.010G071900, Potri.T175600, Potri.014G052800, Potri.010G191900,
Potri.001G083900, Potri.017G095100, Potri.019G056000, Potri.011G041600, Potri.T140000, Potri.014G072700, Potri.014G185400, Potri.018G068400, Potri.001G217500, Potri.019G115500, Potri.008G139000, Potri.014G125600, Potri.005G058000, Potri.017G014500, Potri.016G133700, Potri.001G157000, Potri.008G127800, Potri.008G217900, Potri.019G120600, Potri.002G171000, Potri.008G224500, Potri.012G091400, Potri.014G165600, Potri.010G096000, Potri.009G086800,
Potri.006G262900, Potri.012G031600, Potri.014G051500, Potri.005G186900, Potri.018G083300, Potri.005G132900, Potri.008G093900, Potri.009G020300, Potri.006G132500, Potri.T063500, Potri.016G100200, Potri.T140900, Potri.003G089000, Potri.016G078000, Potri.008G093800, Potri.003G085900, Potri.012G125300, Potri.019G083600, Potri.001G268800, Potri.008G008900, Potri.018G072500, Potri.001G082700, Potri.001G205400, Potri.004G095800, Potri.005G058300,
Potri.006G167600, Potri.012G035600, Potri.017G078600, Potri.012G091200, Potri.009G129100, Potri.013G009300, Potri.001G052200, Potri.010G056500, Potri.006G130000, Potri.012G056800, Potri.010G041400, Potri.005G132700, Potri.011G072000, Potri.008G049400, Potri.005G246300, Potri.012G006000, Potri.001G208700, Potri.008G152800, Potri.004G209600, Potri.001G456800, Potri.008G152100, Potri.010G011100, Potri.017G092400, Potri.013G142100, Potri.005G116900,
Potri.007G093800, Potri.010G011800, Potri.012G039300, Potri.014G031500, Potri.003G083800, Potri.004G003800, Potri.005G098600, Potri.019G080900, Potri.006G271400, Potri.003G100100, Potri.007G081900, Potri.T141000, Potri.003G006300, Potri.011G109000, Potri.008G046700, Potri.009G115300, Potri.003G199300, Potri.001G191500, Potri.016G069300, Potri.002G084700, Potri.018G145800, Potri.014G185700, Potri.006G052400, Potri.017G036300, Potri.012G127200,
Potri.014G066200, Potri.017G081600, Potri.012G057800, Potri.T069000, Potri.004G094900, Potri.013G035900, Potri.001G025300, Potri.010G180200, Potri.007G089800, Potri.001G371900, Potri.006G000500, Potri.012G130400, Potri.005G233100, Potri.018G102100, Potri.018G048700
